1-deoxy-D-xylulose 5-phosphate biosynthesis in Nonomuraea fuscirosea

Class: Metabolic intermediate biosynthesis. Proteins placed by automatic annotation (unreviewed entries).

Sub-pathway: 1-deoxy-D-xylulose 5-phosphate from D-glyceraldehyde 3-phosphate and pyruvate
Step 1 of 1: 1-deoxy-D-xylulose-5-phosphate synthase (EC 2.2.1.7). Genes: dxs (B0I32_101234, A0A2T0NAW9)
  D-glyceraldehyde 3-phosphate + pyruvate + H(+) = 1-deoxy-D-xylulose 5-phosphate + CO2 [RHEA:12605]
